Clusters of the STRING functional association network
Organism: Staphylococcus aureus subsp. aureus NCTC 8325
Each line gives the genes, then the name.

esxB, essE, ABD29440.1, essD, essG -> Mixed, incl. ESAT-6-like superfamily, and Immunity protein YezG-like
ABD29428.1, ABD29429.1, ABD29443.1, ABD29444.1, ABD29445.1 -> Protein of unknown function DUF5079, and Protein of unknown function DUF5080
ABD29446.1, ABD29447.1, ABD29448.1, ABD29449.1, ABD29450.1 -> Immunity protein YezG-like
ABD29726.1, ABD29727.1, ABD29728.1, ABD29729.1, ABD29730.1, ABD29731.1, ABD29732.1, ABD29733.1, ABD29734.1, ABD29735.1, ABD30287.1, ABD31468.1 -> Tandem five-TM protein, and Tuberculosis
ABD29728.1, ABD29729.1, ABD29730.1, ABD29731.1, ABD29732.1 -> Tandem five-TM protein
ABD29564.1, ABD29565.1, ABD29566.1, ABD29567.1, ABD29568.1, ABD29569.1, ABD29570.1 -> Mixed, incl. Csa family, and Alpha/Beta hydrolase fold
ABD31658.1, ABD31659.1, ABD31699.1, ABD31700.1, ABD31701.1, ABD31702.1, ABD31703.1, ABD31757.1, ABD31758.1, ABD31759.1, ABD31760.1, ABD31761.1, ABD31762.1, ABD31763.1, ABD31843.1, ABD31844.1, ABD32023.1, ABD32024.1, ABD32025.1, ABD32026.1 -> Mixed, incl. Toxin YoeB, and YefM-like superfamily
ABD31699.1, ABD31700.1, ABD31701.1, ABD31702.1, ABD31703.1, ABD31757.1, ABD31758.1, ABD31759.1, ABD31760.1, ABD31761.1, ABD31762.1, ABD31763.1 -> Mixed, incl. Toxin YoeB, and YefM-like superfamily
ABD31699.1, ABD31700.1, ABD31701.1, ABD31702.1, ABD31703.1, ABD31760.1, ABD31761.1 -> Mixed, incl. Toxin YoeB, and YefM-like superfamily
ABD31757.1, ABD31758.1, ABD31759.1, ABD31762.1, ABD31763.1 -> Mixed, incl. Phosphate transport system permease protein 1, and Peptidase M42, domain 2
ABD31103.1, ABD31104.1, ABD31105.1, ABD31106.1, ABD31107.1, ABD31108.1, ABD31109.1, ABD31110.1, ABD31111.1, ABD31112.1, ABD31113.1, ABD31114.1, ABD31115.1, ABD31116.1, ABD31117.1, ABD31118.1, ABD31120.1, ABD31121.1, ABD31122.1, ABD31123.1, ABD31124.1, ABD31125.1, ABD31126.1, ABD31127.1, ABD31128.1, ABD31129.1, ABD31130.1, ABD31131.1, ABD31133.1, ABD31134.1, ABD31135.1, ABD31136.1, ABD31137.1, ABD31138.1 -> Mostly uncharacterized, incl. Helix-turn-helix XRE-family like proteins, and dUTPase
ABD31103.1, ABD31104.1, ABD31105.1, ABD31106.1, ABD31107.1, ABD31108.1, ABD31109.1, ABD31110.1, ABD31111.1, ABD31112.1, ABD31113.1, ABD31114.1, ABD31115.1, ABD31116.1, ABD31117.1, ABD31118.1, ABD31120.1, ABD31121.1, ABD31122.1, ABD31123.1, ABD31124.1, ABD31125.1, ABD31126.1, ABD31127.1, ABD31128.1, ABD31129.1, ABD31130.1, ABD31131.1 -> Mostly uncharacterized, incl. dUTPase, and AAA domain
ABD31103.1, ABD31104.1, ABD31105.1, ABD31106.1, ABD31107.1, ABD31108.1, ABD31109.1, ABD31110.1, ABD31111.1, ABD31112.1, ABD31113.1, ABD31114.1, ABD31115.1, ABD31116.1, ABD31117.1, ABD31118.1, ABD31120.1, ABD31121.1, ABD31122.1, ABD31123.1 -> Mostly uncharacterized, incl. dUTPase, and Putative HNHc nuclease
ABD31112.1, ABD31113.1, ABD31114.1, ABD31115.1, ABD31116.1, ABD31117.1, ABD31118.1, ABD31120.1, ABD31121.1, ABD31122.1 -> Mixed, incl. Putative HNHc nuclease, and DnaD-like domain superfamily
ABD30753.1, ABD30754.1, prmA, ABD30760.1, ABD30761.1 -> Elongator protein 3, MiaB family, Radical SAM, and rRNA (uridine) methyltransferase activity
ABD31116.1, ABD31118.1, ABD31120.1, ABD31121.1, ABD31122.1 -> Mixed, incl. Putative HNHc nuclease, and DnaD-like domain superfamily
ABD31104.1, ABD31105.1, ABD31106.1, ABD31107.1, ABD31108.1 -> Mixed, incl. Transcription activator RinB, and Protein of unknown function DUF1381
ABD31124.1, ABD31125.1, ABD31126.1, ABD31127.1, ABD31128.1, ABD31129.1, ABD31130.1, ABD31131.1 -> Mixed, incl. AAA domain, and Protein of unknown function DUF1270
ABD31133.1, ABD31134.1, ABD31135.1, ABD31136.1, ABD31137.1, ABD31138.1 -> Mixed, incl. Helix-turn-helix XRE-family like proteins, and Coiled coil
lytO, ABD31076.1, ABD31077.1, ABD31078.1, ABD31079.1, ABD31080.1, ABD31081.1, ABD31082.1, ABD31083.1, ABD31084.1, ABD31085.1, ABD31086.1, ABD31087.1, ABD31088.1, ABD31089.1, ABD31090.1, ABD31091.1, ABD31092.1, ABD31093.1, ABD31094.1, ABD31096.1, ABD31097.1, ABD31098.1, ABD31099.1, ABD31100.1, ABD31101.1, ABD31102.1 -> Mostly uncharacterized, incl. BppU, N-terminal, and Listeria monocytogenes entry into host cells
lytO, ABD31076.1, ABD31077.1, ABD31078.1, ABD31079.1, ABD31080.1, ABD31081.1, ABD31082.1, ABD31083.1, ABD31084.1, ABD31085.1, ABD31086.1, ABD31087.1, ABD31088.1, ABD31089.1 -> Mixed, incl. BppU, N-terminal, and Listeria monocytogenes entry into host cells
ABD31078.1, ABD31081.1, ABD31082.1, ABD31083.1, ABD31084.1, ABD31085.1, ABD31086.1, ABD31087.1, ABD31088.1, ABD31089.1 -> Mixed, incl. BppU, N-terminal, and Prophage tail endopeptidase
ABD31083.1, ABD31084.1, ABD31085.1, ABD31086.1, ABD31087.1 -> Mixed, incl. Prophage tail endopeptidase, and BppU, N-terminal
trmFO, xerC, hslV, hslU, codY, ABD30332.1, ABD30334.1, pyrH, frr, ABD30338.1, ABD30339.1, ABD30340.1 -> Mixed, incl. Peptidase complex, and Peptidase M50
ABD31090.1, ABD31094.1, ABD31096.1, ABD31097.1, ABD31099.1, ABD31100.1, ABD31101.1, ABD31102.1 -> Mixed, incl. Terminase small subunit, and Phage head morphogenesis domain
pyrH, frr, ABD30338.1, ABD30339.1, ABD30340.1 -> Mixed, incl. Peptidase M50, and Uridylate kinase activity
ABD31132.1, ABD31269.1, ABD31270.1, ABD31271.1, ABD31272.1 -> Mixed, incl. Antirepressor protein, C-terminal
ABD31220.1, ABD31221.1, ABD31222.1, ABD31223.1, ABD31224.1, ABD31225.1, ABD31226.1, ABD31227.1, ABD31228.1, ABD31229.1, ABD31230.1, ABD31231.1, ABD31232.1, ABD31233.1, ABD31234.1, ABD31235.1, ABD31236.1, ABD31237.1, ABD31238.1, ABD31239.1, ABD31240.1, ABD31241.1, ABD31242.1 -> Mostly uncharacterized, incl. HNH nuclease, and Phage portal protein
ABD31227.1, ABD31228.1, ABD31229.1, ABD31230.1, ABD31231.1, ABD31232.1, ABD31233.1, ABD31234.1, ABD31235.1, ABD31236.1, ABD31237.1, ABD31238.1, ABD31239.1, ABD31240.1, ABD31241.1, ABD31242.1 -> Mostly uncharacterized, incl. HNH nuclease, and Phage portal protein
ABD31235.1, ABD31236.1, ABD31237.1, ABD31239.1, ABD31240.1, ABD31241.1 -> Mixed, incl. HNH nuclease, and Phage portal protein
ABD31229.1, ABD31230.1, ABD31231.1, ABD31232.1, ABD31233.1 -> Mixed, incl. Phage tail tube protein, and Phage protein of unkonwn function
ABD31222.1, ABD31223.1, ABD31224.1, ABD31225.1, ABD31226.1 -> Mixed, incl. Phage tail tape measure protein, and Phage tail protein
ABD31288.1, ABD31289.1, ABD31290.1, ABD31291.1, ABD31292.1 -> Mixed, incl. Terminase small subunit, and Phosphonate and phosphinate metabolism
ABD30623.1, ABD30624.1, ABD30626.1, ABD30627.1, ABD30628.1, ABD30629.1, ABD30630.1, ABD30631.1, ABD30632.1, ABD30633.1, ABD30634.1, ABD30635.1, ABD30636.1, ABD30637.1, ABD30638.1, ABD30639.1, ABD30640.1, ABD30641.1, ABD30642.1, ABD30643.1, ABD30644.1, ABD30645.1, ABD30646.1, ABD30647.1, ABD30648.1, ABD30649.1, ABD30650.1, ABD30651.1, ABD30652.1 -> Mostly uncharacterized, incl. Nucleotide excision repair, and dUTPase
ABD30623.1, ABD30624.1, ABD30626.1, ABD30627.1, ABD30628.1, ABD30629.1, ABD30630.1, ABD30631.1, ABD30632.1, ABD30633.1, ABD30634.1, ABD30635.1, ABD30636.1, ABD30637.1, ABD30638.1, ABD30639.1, ABD30640.1, ABD30641.1, ABD30642.1, ABD30643.1, ABD30644.1, ABD30645.1, ABD30646.1 -> Mostly uncharacterized, incl. Nucleotide excision repair, and dUTPase
ABD30626.1, ABD30629.1, ABD30630.1, ABD30631.1, ABD30632.1, ABD30633.1, ABD30634.1, ABD30635.1, ABD30636.1, ABD30637.1, ABD30638.1, ABD30639.1, ABD30640.1, ABD30641.1, ABD30642.1, ABD30643.1 -> Mostly uncharacterized, incl. dUTPase, and YopX protein
ABD30633.1, ABD30634.1, ABD30635.1, ABD30636.1, ABD30637.1, ABD30638.1, ABD30639.1, ABD30640.1, ABD30641.1, ABD30642.1, ABD30643.1 -> Mostly uncharacterized, incl. dUTPase, and YopX protein
ABD30633.1, ABD30634.1, ABD30635.1, ABD30636.1, ABD30638.1 -> Mixed, incl. dUTPase, and YopX protein
ABD30637.1, ABD30640.1, ABD30641.1, ABD30642.1, ABD30643.1 -> Mixed, incl. PVL Orf50 family, and Protein of unknown function DUF3113
trmFO, xerC, hslV, hslU, codY -> Peptidase complex, and DNA integration
